L-serine biosynthesis in Bacteroides reticulotermitis

Class: Amino-acid biosynthesis. Proteins placed by automatic annotation (unreviewed entries).

Sub-pathway: L-serine from 3-phospho-D-glycerate
Step 2 of 3: phosphoserine transaminase (EC 2.6.1.52). Genes: serC (GGR06_002636, A0A840D344)
  O-phospho-L-serine + 2-oxoglutarate = 3-phosphooxypyruvate + L-glutamate [RHEA:14329]
  4-(phosphooxy)-L-threonine + 2-oxoglutarate = (R)-3-hydroxy-2-oxo-4-phosphooxybutanoate + L-glutamate [RHEA:16573]
Step 3 of 3: phosphoserine phosphatase (EC 3.1.3.3). Genes: GGR06_000938 (A0A840CWD7)
  O-phospho-D-serine + H2O = D-serine + phosphate [RHEA:24873]
  O-phospho-L-serine + H2O = L-serine + phosphate [RHEA:21208]
